Cellular respiration > oxidative phosphorylation > cytochrome c oxidase complex > accessory assembly components > component COX16
Secale cereale, MapMan bin assignment (PLAZA 5.0)

Identifier: 2.4.5.2.4
Parent bin: Cellular respiration > oxidative phosphorylation > cytochrome c oxidase complex > accessory assembly components

Genes assigned to this bin (1):
- GWHGASIY038751
